Tetrahydrofolate interconversion in Seleniivibrio woodruffii

Class: One-carbon metabolism. Proteins placed by automatic annotation (unreviewed entries).

Member: glycine hydroxymethyltransferase (EC 2.1.2.1). Genes: glyA (C8D98_1875, A0A4R1KAQ8)
  (6R)-5,10-methylene-5,6,7,8-tetrahydrofolate + glycine + H2O = (6S)-5,6,7,8-tetrahydrofolate + L-serine [RHEA:15481]
Member: methylenetetrahydrofolate reductase (NADH) (EC 1.5.1.54); methylenetetrahydrofolate reductase [NAD(P)H] (EC 1.5.1.20). Genes: C8D98_1222 (A0A4R1KEW0)
  (6S)-5-methyl-5,6,7,8-tetrahydrofolate + NAD(+) = (6R)-5,10-methylene-5,6,7,8-tetrahydrofolate + NADH + H(+) [RHEA:19821]
Member: methenyltetrahydrofolate cyclohydrolase (EC 3.5.4.9); methylenetetrahydrofolate dehydrogenase (NADP(+)) (EC 1.5.1.5). Genes: folD (C8D98_0259, A0A4R1KCQ6)
  (6R)-5,10-methenyltetrahydrofolate + H2O = (6R)-10-formyltetrahydrofolate + H(+) [RHEA:23700]
  (6R)-5,10-methylene-5,6,7,8-tetrahydrofolate + NADP(+) = (6R)-5,10-methenyltetrahydrofolate + NADPH [RHEA:22812]
